# KEGG_3-DEHYDROQUINATE_DEHYDRATASE_/_SHIKIMATE_DEHYDROGENASE

Organism: Populus trichocarpa
Source: PlantGSEA

3-dehydroquinate dehydratase / shikimate dehydrogenase

Genes (1):
- Potri.010G019000
